NAD(+) biosynthesis in Bradyrhizobium retamae

Class: Cofactor biosynthesis. Proteins placed by automatic annotation (unreviewed entries).

Sub-pathway: iminoaspartate from L-aspartate (dehydrogenase route)
Step 1 of 1: aspartate dehydrogenase (EC 1.4.1.21). Genes: nadX (CQ13_16470, A0A0R3NAW2)
  L-aspartate + NAD(+) + H2O = oxaloacetate + NH4(+) + NADH + H(+) [RHEA:11788]
  L-aspartate + NADP(+) + H2O = oxaloacetate + NH4(+) + NADPH + H(+) [RHEA:11784]

Sub-pathway: iminoaspartate from L-aspartate (oxidase route)
Step 1 of 1: L-aspartate oxidase (EC 1.4.3.16). Genes: CQ13_25460 (A0A0R3MWV5)
  L-aspartate + O2 = iminosuccinate + H2O2 [RHEA:25876]

Sub-pathway: nicotinate D-ribonucleotide from nicotinate
Step 1 of 1: nicotinate phosphoribosyltransferase (EC 6.3.4.21). Genes: pncB (CQ13_02875, A0A0R3NBX8)
  5-phospho-alpha-D-ribose 1-diphosphate + nicotinate + ATP + H2O = nicotinate beta-D-ribonucleotide + ADP + phosphate + diphosphate [RHEA:36163]

Sub-pathway: quinolinate from L-kynurenine
Step 2 of 3: kynureninase (EC 3.7.1.3). Genes: kynU (CQ13_03160, A0A0R3N4W8)
  L-kynurenine + H2O = anthranilate + L-alanine + H(+) [RHEA:16813]
  3-hydroxy-L-kynurenine + H2O = 3-hydroxyanthranilate + L-alanine + H(+) [RHEA:25143]

Sub-pathway: quinolinate from iminoaspartate
Step 1 of 1: quinolinate synthase (EC 2.5.1.72). Genes: nadA (CQ13_25465, A0A0R3MXE8)
  iminosuccinate + dihydroxyacetone phosphate = quinolinate + phosphate + 2 H2O + H(+) [RHEA:25888]

Sub-pathway: nicotinate D-ribonucleotide from quinolinate
Step 1 of 1: nicotinate-nucleotide diphosphorylase (carboxylating) (EC 2.4.2.19). Genes: CQ13_25455 (A0A0R3MXC4)
  nicotinate beta-D-ribonucleotide + CO2 + diphosphate = quinolinate + 5-phospho-alpha-D-ribose 1-diphosphate + 2 H(+) [RHEA:12733]

Sub-pathway: deamido-NAD(+) from nicotinate D-ribonucleotide
Step 1 of 1: nicotinate-nucleotide adenylyltransferase (EC 2.7.7.18). Genes: nadD (CQ13_19090, A0A0R3N9V0)
  nicotinate beta-D-ribonucleotide + ATP + H(+) = deamido-NAD(+) + diphosphate [RHEA:22860]

Sub-pathway: NAD(+) from deamido-NAD(+) (L-Gln route)
Step 1 of 1: NAD(+) synthase (glutamine-hydrolyzing) (EC 6.3.5.1). Genes: nadE (CQ13_18170, A0A0R3NF81)
  deamido-NAD(+) + L-glutamine + ATP + H2O = L-glutamate + AMP + diphosphate + NAD(+) + H(+) [RHEA:24384]
